Sec pathway in Paracrocinitomix mangrovi GM2-3-6-6

Genome GCF_019740355.2 (Bacteroidota); 7 of 9 orthologous groups present.

- SecA, Preprotein translocase subunit SecA (COG0653): K6119_RS06345 (WP_221836867.1, 1131 aa)
- SecE, Preprotein translocase subunit SecE (COG0690): K6119_RS14955 (WP_221832974.1, 82 aa)
- SecG, Protein translocase subunit SecG (COG1314): K6119_RS07180 (WP_221837407.1, 119 aa)
- SecY, Preprotein translocase subunit SecY (COG0201): K6119_RS06500 (WP_221836992.1, 439 aa)
- Srp, Signal recognition particle GTPase Srp/Ffh (COG0541): K6119_RS16935 (WP_221833584.1, 448 aa)
- FtsY, Signal recognition particle GTPase FtsY (COG0552): K6119_RS18465 (WP_221834802.1, 318 aa)
- YidC, Membrane protein insertase Oxa1/YidC/SpoIIIJ (COG0706): K6119_RS18190 (WP_221834857.1, 643 aa)
Not found in this genome: SecB (COG1952), Oxa1 (COG1422)
